Organism: Sharpea porci. Proteins placed by automatic annotation (unreviewed entries).

Sub-pathway: propanoate from L-threonine
Step 1 of 4: threonine ammonia-lyase (EC 4.3.1.19). Genes: FYJ79_08410 (A0A844FW88)
  L-threonine = 2-oxobutanoate + NH4(+) [RHEA:22108]

Pathway: L-threonine degradation via propanoate pathway (amino-acid degradation) in Sharpea porci.
